One subsystem of Gut microbiome atlas model msp_0876, a genome-scale metabolic model of unclassified Oscillospiraceae (metagenomic species pangenome msp_0876): 3 reactions.
The model file names no subsystems; reactions are grouped by the subsystem or pathway that their identifiers have in BiGG, VMH, KEGG or MetaCyc, so a group may be only a fragment of its pathway.

1. (R)-2,3-Dihydroxy-3-methylbutanoate:NADP+ oxidoreductase, EC 1.1.1.86
   NADPH + H+ + 2-Oxo-3-hydroxyisovalerate → NADP + 2,3-Dihydroxy-isovalerate  (cytosol)

2. (S)-2-Aceto-2-hydroxybutanoate:NADP+ oxidoreductase (isomerizing), EC 1.1.1.86, 5.4.99.3
   2-Aceto-2-hydroxybutanoate ⇌ (R)-3-Hydroxy-3-methyl-2-oxopentanoate  (cytosol)

3. (R)-2,3-Dihydroxy-3-methylpentanoate:NADP+ oxidoreductase, EC 1.1.1.86
   NADPH + H+ + (R)-3-Hydroxy-3-methyl-2-oxopentanoate → NADP + 2,3-Dihydroxy-3-methylvalerate  (cytosol)

Subsystem: Valine, leucine and isoleucine biosynthesis